Phosphatidylcholine biosynthesis in Aphidius gifuensis

Class: Phospholipid metabolism. Proteins placed by automatic annotation (unreviewed entries).

Other members. Genes: HCN44_009127 (A0A835CVX6)
